A KEGG organism pathway
Organism: Lonchura striata (white-rumped munia) (Eukaryotes > Animals > Birds > Passeriformes)
Derived from the reference map by orthology, which does not show that the pathway is active here.

[Interactions and regulation (reference wiring, genes placed by orthology)]
  LSP1 indirectly activates HRAS group (HRAS, KRAS, NRAS, MRAS, RRAS2) by phosphorylation.
  HRAS group activates RAF1.
  RAF1 activates RELA by phosphorylation.
  RELA binds RELB.
  The complex of RELA + RELB induces expression of IL12A/IL12B/110468736 [IL12B] and 110478285 [IL1B].
  Calcium cation activates CALM1 group (CALM1, CALML4, CALM2, 110470958 [CALM]).
  CALM1 group activates PPP3CA group (PPP3CA, PPP3CC, PPP3CB, PPP3R1, 110482717 [PPP3C]).
  PPP3CA group activates NFATC1/NFATC2/NFATC3 by dephosphorylation.
  RELB binds NFKB2.
  NFATC1/NFATC2/NFATC3 induces expression of IL10, EGR2/EGR3 and PTGS2.
  FCER1G binds SYK.
  SYK activates CARD9.
  CARD9 binds BCL10.
  BCL10 binds MALT1/110469493 [MALT1]/110483917 [MALT1].
  CBLB inhibits SYK by ubiquitination.
  SYK activates PLCG2.
  SYK binds PTPN11.
  SYK indirectly activates MAP3K14 by phosphorylation.
  PLCG2 activates D-myo-Inositol 1,4,5-trisphosphate and Diacylglycerol.
  D-myo-Inositol 1,4,5-trisphosphate activates ITPR1/ITPR2/ITPR3.
  MAP3K14 activates CHUK by phosphorylation.
  CHUK activates NFKB2 by phosphorylation.
  PRKCD activates MAPK1.
  PRKCD activates CARD9 by phosphorylation.
  MAPK1 indirectly activates Hydrogen peroxide/Hydroxyl radical.
  The complex of CARD9 + BCL10 + MALT1/110469493 [MALT1]/110483917 [MALT1] activates CHUK/IKBKB, MAPK13 group (MAPK13, MAPK14, MAPK11, MAPK12), MAPK8/MAPK10/MAPK9 and MAPK1.
  MAPK1 activates JUN by phosphorylation.
  MAPK8/MAPK10/MAPK9 activates JUN by phosphorylation.
  MAPK13 group activates JUN by phosphorylation.
  CHUK/IKBKB phosphorylates NFKBIA.
  NFKBIA dissociates from the complex of NFKB1 + RELA.
  The complex of CARD9 + BCL10 + MALT1/110469493 [MALT1]/110483917 [MALT1] activates CASP8/110484625 [CASP8], CHUK/IKBKB, MAPK13 group, MAPK8/MAPK10/MAPK9 and MAPK1.
  CHUK/IKBKB phosphorylates NFKBIA.
  NFKBIA dissociates from the complex of NFKB1 + RELA.
  RELA binds NFKB1.
  JUN induces expression of IL12A/IL12B/110468736 [IL12B].
  The complex of NFKB1 + RELA induces expression of 110478285 [IL1B], 110483403 [TNF], IL6, IL12A/IL12B/110468736 [IL12B], IL10 and IL23A.
  LSP1 binds ARHGEF12.
  LSP1 indirectly activates SRC.
  ARHGEF12 activates HRAS group and RHOA.
  RHOA indirectly activates PAK1.
  PAK1 activates RAF1 by phosphorylation.
  RAF1 binds KSR1 and PLK3.
  SRC activates RAF1 by phosphorylation.
  MAPKAPK2 activates LSP1 by phosphorylation.
  LSP1 binds IKBKE and CYLD/110475163 [CYLD]/110480285 [CYLD].
  IKBKE activates STAT1 by phosphorylation.
  IKBKE inhibits CYLD/110475163 [CYLD]/110480285 [CYLD] by phosphorylation.
  The complex of NFKB1 + RELA induces expression of IL6, IL10 and IL12A/IL12B/110468736 [IL12B].
  116184785 [IRF9] binds STAT1.
  STAT1 binds STAT2.
  The complex of NFKB1 + RELA induces expression of IL6, IL23A, 110478285 [IL1B] and 110483403 [TNF].
  The complex of STAT2 + STAT1 + 116184785 [IRF9] induces expression of IL17D.
  Mycobacterial trehalose dimycolate activates 110480829 [CLEC4E].
  110480829 [CLEC4E] binds FCER1G.
  D-Mannose activates 110480829 [CLEC4E].
  The complex of CARD9 + BCL10 + MALT1/110469493 [MALT1]/110483917 [MALT1] activates CHUK/IKBKB.
  The complex of CARD9 + BCL10 + MALT1/110469493 [MALT1]/110483917 [MALT1] indirectly activates PIK3CD group (PIK3CD, PIK3CA, PIK3CB, PIK3R3, PIK3R1, PIK3R2).
  PIK3CD group indirectly activates AKT1/AKT3.
  AKT1/AKT3 activates MDM2 by phosphorylation.
  CHUK/IKBKB phosphorylates NFKBIA.
  NFKBIA dissociates from the complex of NFKB1 + RELA.
  MDM2 binds IRF1.
  NFKB1 induces expression of IL10 and 110476262 [CCL17].
  NFKB1 represses expression of IL6, IL12A/IL12B/110468736 [IL12B] and IL23A.
  The complex of MDM2 + IRF1 represses expression of IL12A/IL12B/110468736 [IL12B].
  The complex of CARD9 + BCL10 + MALT1/110469493 [MALT1]/110483917 [MALT1] activates CHUK/IKBKB.
  NFKB1 binds RELA.
  The complex of NFKB1 + RELA induces expression of IL6, IL23A, IL12A/IL12B/110468736 [IL12B] and 110478285 [IL1B].
  NFATC1/NFATC2/NFATC3 induces expression of IL17D.

[Genes]
  LSP1 (110468645): lymphocyte-specific protein 1 isoform X1 [K14957]
  HRAS (110484448): GTPase HRas [K02833]
  KRAS (110474885): GTPase KRas isoform X1 [K07827]
  NRAS (110473049): GTPase NRas [K07828]
  MRAS (110468317): ras-related protein M-Ras [K07831]
  RRAS2 (110470110): ras-related protein R-Ras2 [K07830]
  RAF1 (110470647): RAF proto-oncogene serine/threonine-protein kinase isoform X1 [K04366; EC 2.7.11.1]
  RELA (110478845): transcription factor p65 [K04735]
  RELB (110481742): transcription factor RelB [K09253]
  IL12A (110476606): interleukin-12 subunit alpha [K05406]
  110468736: interleukin-12 subunit beta-like [K05425]
  IL12B (110479711): interleukin-12 subunit beta [K05425]
  110478285: interleukin-1 receptor antagonist protein [K04519]
  SYK (110470628): tyrosine-protein kinase SYK isoform X1 [K05855; EC 2.7.10.2]
  PTPN11 (110478178): tyrosine-protein phosphatase non-receptor type 11 [K07293; EC 3.1.3.48]
  MAP3K14 (110475629): mitogen-activated protein kinase kinase kinase 14 [K04466; EC 2.7.11.25]
  CHUK (110474031): inhibitor of nuclear factor kappa-B kinase subunit alpha [K04467; EC 2.7.11.10]
  NFKB2 (110480170): nuclear factor NF-kappa-B p100 subunit [K04469]
  PLCG2 (110476350): 1-phosphatidylinositol 4,5-bisphosphate phosphodiesterase gamma-2 [K05859; EC 3.1.4.11]
  ITPR1 (110469846): inositol 1,4,5-trisphosphate-gated calcium channel ITPR1 isoform X1 [K04958]
  ITPR2 (110474888): inositol 1,4,5-trisphosphate-gated calcium channel ITPR2 isoform X1 [K04959]
  ITPR3 (110477170): inositol 1,4,5-trisphosphate-gated calcium channel ITPR3 [K04960]
  110470958: calmodulin, striated muscle [K02183]
  CALM1 (110471359): calmodulin-1 isoform X1 [K02183]
  CALML4 (110480142): calmodulin-like protein 4 [K02183]
  CALM2 (110482822): calmodulin-2 [K02183]
  PPP3CA (110471147): protein phosphatase 3 catalytic subunit alpha isoform X1 [K04348; EC 3.1.3.16]
  PPP3CC (110479420): LOW QUALITY PROTEIN: serine/threonine-protein phosphatase 2B catalytic subunit gamma isoform [K04348; EC 3.1.3.16]
  PPP3CB (110480589): serine/threonine-protein phosphatase 2B catalytic subunit beta isoform isoform X1 [K04348; EC 3.1.3.16]
  110482717: serine/threonine-protein phosphatase 2B catalytic subunit gamma isoform [K04348; EC 3.1.3.16]
  PPP3R1 (110484892): calcineurin subunit B type 1 [K06268]
  NFATC1 (110483466): nuclear factor of activated T-cells, cytoplasmic 1 [K04446]
  NFATC2 (110472386): nuclear factor of activated T-cells, cytoplasmic 2 [K17332]
  NFATC3 (110473033): nuclear factor of activated T-cells, cytoplasmic 3 isoform X1 [K17333]
  IL10 (110473089): interleukin-10 [K05443]
  EGR2 (110473160): E3 SUMO-protein ligase EGR2 [K12496]
  EGR3 (110480327): early growth response protein 3 isoform X1 [K12497]
  PTGS2 (110467832): prostaglandin G/H synthase 2 [K11987; EC 1.14.99.1]
  PRKCD (110469913): protein kinase C delta type isoform X1 [K06068; EC 2.7.11.13]
  MAPK1 (110481332): mitogen-activated protein kinase 1 [K04371; EC 2.7.11.24]
  CARD9 (110477706): caspase recruitment domain-containing protein 9 [K12794]
  BCL10 (110470388): B-cell lymphoma/leukemia 10 [K07368]
  110469493: mucosa-associated lymphoid tissue lymphoma translocation protein 1 [K07369; EC 3.4.22.-]
  MALT1 (110478593): mucosa-associated lymphoid tissue lymphoma translocation protein 1 [K07369; EC 3.4.22.-]
  110483917: mucosa-associated lymphoid tissue lymphoma translocation protein 1 homolog isoform X1 [K07369; EC 3.4.22.-]
  CASP8 (110484576): caspase-8 [K04398; EC 3.4.22.61]
  110484625: caspase-8 [K04398; EC 3.4.22.61]
  IKBKB (110473406): inhibitor of nuclear factor kappa-B kinase subunit beta [K07209; EC 2.7.11.10]
  NFKBIA (110477285): NF-kappa-B inhibitor alpha [K04734]
  NFKB1 (110471151): nuclear factor NF-kappa-B p105 subunit isoform X2 [K02580]
  110483403: tumor necrosis factor-like [K03156]
  IL6 (110474585): interleukin-6 [K05405]
  IL23A (110477058): interleukin-23 subunit alpha [K05426]
  MAPK13 (110473464): mitogen-activated protein kinase 13 [K04441; EC 2.7.11.24]
  MAPK14 (110473465): mitogen-activated protein kinase 14 isoform X1 [K04441; EC 2.7.11.24]
  MAPK11 (110484504): mitogen-activated protein kinase 11 [K04441; EC 2.7.11.24]
  MAPK12 (110484512): mitogen-activated protein kinase 12 isoform X1 [K04441; EC 2.7.11.24]
  MAPK8 (110475182): mitogen-activated protein kinase 8 isoform X1 [K04440; EC 2.7.11.24]
  MAPK10 (110480954): mitogen-activated protein kinase 10 isoform X1 [K04440; EC 2.7.11.24]
  MAPK9 (110482776): mitogen-activated protein kinase 9 isoform X1 [K04440; EC 2.7.11.24]
  JUN (110476957): transcription factor Jun [K04448]
  CBLB (110472839): E3 ubiquitin-protein ligase CBL-B isoform X1 [K22517; EC 2.3.2.27]
  FCER1G (110479064): high affinity immunoglobulin epsilon receptor subunit gamma [K07983]
  ARHGEF12 (110477541): rho guanine nucleotide exchange factor 12 isoform X1 [K07532]
  RHOA (110472045): transforming protein RhoA [K04513]
  PAK1 (110472338): serine/threonine-protein kinase PAK 1 [K04409; EC 2.7.11.1]
  KSR1 (110471957): kinase suppressor of Ras 1 isoform X1 [K14958]
  PLK3 (110467658): serine/threonine-protein kinase PLK3 [K08862; EC 2.7.11.21]
  SRC (110469279): proto-oncogene tyrosine-protein kinase Src [K05704; EC 2.7.10.2]
  IKBKE (110473091): inhibitor of nuclear factor kappa-B kinase subunit epsilon [K07211; EC 2.7.11.10]
  STAT1 (110471109): signal transducer and activator of transcription 1-alpha/beta [K11220]
  116184785: interferon regulatory factor 9-like [K04693]
  STAT2 (110477089): signal transducer and activator of transcription 2 [K11221]
  IL17D (110475650): interleukin-17D [K05492]
  110475163: ubiquitin carboxyl-terminal hydrolase CYLD [K08601; EC 3.4.19.12]
  110480285: ubiquitin carboxyl-terminal hydrolase CYLD [K08601; EC 3.4.19.12]
  CYLD (110484398): ubiquitin carboxyl-terminal hydrolase CYLD isoform X1 [K08601; EC 3.4.19.12]
  110476262: C-C motif chemokine 3 [K21083]
  MAPKAPK2 (110473090): MAP kinase-activated protein kinase 2 [K04443; EC 2.7.11.1]
  110480829: C-type lectin domain family 4 member E [K10059]
  PIK3CD (110474406): phosphatidylinositol 4,5-bisphosphate 3-kinase catalytic subunit delta isoform isoform X1 [K00922; EC 2.7.1.153]
  PIK3CA (110478031): phosphatidylinositol 4,5-bisphosphate 3-kinase catalytic subunit alpha isoform [K00922; EC 2.7.1.153]
  PIK3CB (110484828): phosphatidylinositol 4,5-bisphosphate 3-kinase catalytic subunit beta isoform [K00922; EC 2.7.1.153]
  PIK3R3 (110469696): phosphatidylinositol 3-kinase regulatory subunit gamma isoform X1 [K02649]
  PIK3R1 (110472594): phosphatidylinositol 3-kinase regulatory subunit alpha isoform X1 [K02649]
  PIK3R2 (110478008): phosphatidylinositol 3-kinase regulatory subunit beta [K02649]
  AKT1 (110469800): RAC-alpha serine/threonine-protein kinase [K04456; EC 2.7.11.1]
  AKT3 (110481679): RAC-gamma serine/threonine-protein kinase isoform X1 [K04456; EC 2.7.11.1]
  MDM2 (110477995): E3 ubiquitin-protein ligase Mdm2 isoform X1 [K06643; EC 2.3.2.27]
  IRF1 (110481038): interferon regulatory factor 1 [K09444]

The pathway described above: C-type lectin receptor signaling pathway - Lonchura striata (white-rumped munia)
KEGG pathway lsr04625
Class: Organismal Systems > Immune system

C-type lectin receptors (CLRs) are a large superfamily of proteins characterized by the presence of one or more C-type lectin-like domains (CTLDs). CLRs function as pattern-recognition receptors (PRRs) for pathogen-derived ligands in dendric cells, macrophages, neutrophils, etc., such as Dectin-1 and Dectin-2 for recognition of fungi-derived B-glucan and high mannose-type carbohydrates. Upon ligand binding, CLRs stimulate intracellular signaling cascades that induce the production of inflammatory cytokines and chemokines, consequently triggering innate and adaptive immunity to pathogens.
